A KEGG organism pathway
Organism: Populus trichocarpa (black cottonwood) (Eukaryotes > Plants > Eudicots > Willow family)
Genes are placed on KEGG's reference pathway by orthology. The organism may not use every step.

## Reaction sequence 1 (genes listed for only part of it)
Step 1: Glycine + NAD+ => ADP-5-ethyl-4-methylthiazole-2-carboxylate. NAD+ + Glycine + [Protein]-L-cysteine <=> ADP-5-ethyl-4-methylthiazole-2-carboxylate + Nicotinamide + [Protein]-dehydroalanine + 3 H2O (R10685, EC 2.4.2.60). Catalysed by cysteine-dependent adenosine diphosphate thiazole synthase: 7470933, 7479083, 7485534.
Step 2: ADP-5-ethyl-4-methylthiazole-2-carboxylate => 2-(2-Carboxy-4-methylthiazol-5-yl)ethyl phosphate. Reaction R10711. No gene is listed for this step.
Step 3: New starting compound: Aminoimidazole ribotide => 4-Amino-2-methyl-5-(phosphooxymethyl)pyrimidine. Aminoimidazole ribotide + S-Adenosyl-L-methionine <=> 4-Amino-2-methyl-5-(phosphooxymethyl)pyrimidine + 5'-Deoxyadenosine + L-Methionine + Formate + CO (R03472, EC 4.1.99.17). Catalysed by phosphomethylpyrimidine synthase: 18095058, 7468579.
Step 4: 4-Amino-2-methyl-5-(phosphooxymethyl)pyrimidine => 4-Amino-5-hydroxymethyl-2-methylpyrimidine diphosphate. ATP + 4-Amino-2-methyl-5-(phosphooxymethyl)pyrimidine <=> ADP + 4-Amino-5-hydroxymethyl-2-methylpyrimidine diphosphate (R04509, EC 2.7.4.7). Catalysed by hydroxymethylpyrimidine kinase / phosphomethylpyrimidine kinase / thiamine-phosphate diphosphorylase: 112326841.
Step 5: 4-Amino-5-hydroxymethyl-2-methylpyrimidine diphosphate + 2-(2-Carboxy-4-methylthiazol-5-yl)ethyl phosphate => Thiamin monophosphate. 4-Amino-5-hydroxymethyl-2-methylpyrimidine diphosphate + 2-(2-Carboxy-4-methylthiazol-5-yl)ethyl phosphate <=> Thiamin monophosphate + Diphosphate + CO2 (R10712, EC 2.5.1.3). Catalysed by hydroxymethylpyrimidine kinase / phosphomethylpyrimidine kinase / thiamine-phosphate diphosphorylase: 112326841.
Step 6: Thiamin monophosphate => Thiamine. Thiamin monophosphate + H2O <=> Thiamine + Orthophosphate (R02135, EC 3.1.3.100). Catalysed by ribosome biogenesis GTPase / thiamine phosphate phosphatase: 7455878, 7479622; thiamine phosphate phosphatase / amino-HMP aminohydrolase: 18104096, 7487204.
Step 7: Thiamine => Thiamin diphosphate. ATP + Thiamine <=> AMP + Thiamin diphosphate (R00619, EC 2.7.6.2). Catalysed by thiamine pyrophosphokinase: 7457944, 7478836.

## Reaction sequence 2
Step 1: 5-(2-Hydroxyethyl)-4-methylthiazole => 4-Methyl-5-(2-phosphooxyethyl)thiazole. ATP + 5-(2-Hydroxyethyl)-4-methylthiazole <=> ADP + 4-Methyl-5-(2-phosphooxyethyl)thiazole (R04448, EC 2.7.1.50). Catalysed by hydroxyethylthiazole kinase: 7481239.
Step 2: New starting compound: 4-Amino-5-hydroxymethyl-2-methylpyrimidine => 4-Amino-2-methyl-5-(phosphooxymethyl)pyrimidine. ATP + 4-Amino-5-hydroxymethyl-2-methylpyrimidine <=> ADP + 4-Amino-2-methyl-5-(phosphooxymethyl)pyrimidine (R03471, EC 2.7.1.49). Catalysed by hydroxymethylpyrimidine kinase / phosphomethylpyrimidine kinase / thiamine-phosphate diphosphorylase: 112326841.
Step 3: 4-Amino-2-methyl-5-(phosphooxymethyl)pyrimidine => 4-Amino-5-hydroxymethyl-2-methylpyrimidine diphosphate. Reaction R04509 (112326841), as in step 4 of reaction sequence 1.
Step 4: 4-Amino-5-hydroxymethyl-2-methylpyrimidine diphosphate + 4-Methyl-5-(2-phosphooxyethyl)thiazole => Thiamin monophosphate. 4-Amino-5-hydroxymethyl-2-methylpyrimidine diphosphate + 4-Methyl-5-(2-phosphooxyethyl)thiazole <=> Diphosphate + Thiamin monophosphate (R03223, EC 2.5.1.3). Catalysed by hydroxymethylpyrimidine kinase / phosphomethylpyrimidine kinase / thiamine-phosphate diphosphorylase: 112326841.

## Further reactions
  Thiamin diphosphate => Thiamin monophosphate. Thiamin diphosphate + H2O <=> Thiamin monophosphate + Orthophosphate (R00615, EC 3.6.1.15, 3.6.1.-). Catalysed by nucleoside-triphosphatase: 18099100; ribosome biogenesis GTPase / thiamine phosphate phosphatase: 7455878, 7479622.
  Thiamin diphosphate => Thiamin triphosphate. Thiamin diphosphate + ADP <=> Thiamin triphosphate + AMP (R11319, EC 2.7.4.3). Catalysed by adenylate kinase: 112325859, 18104313, 7455275, 7457895, 7458627, 7463110, 7463112, 7470033, 7484463.
  N-Formyl-4-amino-5-aminomethyl-2-methylpyrimidine => 4-Amino-5-aminomethyl-2-methylpyrimidine. N-Formyl-4-amino-5-aminomethyl-2-methylpyrimidine + H2O <=> 4-Amino-5-aminomethyl-2-methylpyrimidine + Formate (R11313, EC 3.5.1.-). Catalysed by formylaminopyrimidine deformylase / aminopyrimidine aminohydrolase: 7471111.
  4-Amino-5-aminomethyl-2-methylpyrimidine => 4-Amino-5-hydroxymethyl-2-methylpyrimidine. 4-Amino-5-aminomethyl-2-methylpyrimidine + H2O <=> 4-Amino-5-hydroxymethyl-2-methylpyrimidine + Ammonia (R09993, EC 3.5.99.-). Catalysed by formylaminopyrimidine deformylase / aminopyrimidine aminohydrolase: 7471111; thiamine phosphate phosphatase / amino-HMP aminohydrolase: 18104096, 7487204.
  D-Glyceraldehyde 3-phosphate + Pyruvate => 1-Deoxy-D-xylulose 5-phosphate. Pyruvate + D-Glyceraldehyde 3-phosphate <=> 1-Deoxy-D-xylulose 5-phosphate + CO2 (R05636, EC 2.2.1.7). Catalysed by 1-deoxy-D-xylulose-5-phosphate synthase: 112327902, 18101075, 18102278, 7462973, 7469091, 7471571.
  [Enzyme]-cysteine + L-Cysteine => [Enzyme]-S-sulfanylcysteine. [Enzyme]-cysteine + L-Cysteine <=> [Enzyme]-S-sulfanylcysteine + L-Alanine (R07460, EC 2.8.1.7). Catalysed by cysteine desulfurase: 7465591.

This pathway is Thiamine metabolism - Populus trichocarpa (black cottonwood).
KEGG pathway pop00730
Class: Metabolism > Metabolism of cofactors and vitamins

## Modules complete in this genome
  Thiamine biosynthesis, plants, AIR (+ NAD+) => TMP/thiamine/TPP (M00897)
  Thiamine salvage pathway, HMP/HET => TMP (M00899)
